Organism: Micromonospora echinaurantiaca. Proteins placed by automatic annotation (unreviewed entries).

Member: assimilatory sulfite reductase (ferredoxin) (EC 1.8.7.1). Genes: GA0070609_0049 (A0A1C5GMU4)
  hydrogen sulfide + 6 oxidized [2Fe-2S]-[ferredoxin] + 3 H2O = sulfite + 6 reduced [2Fe-2S]-[ferredoxin] + 7 H(+) [RHEA:23132]

Pathway: nitrate reduction (assimilation) (nitrogen metabolism) in Micromonospora echinaurantiaca.
